L-alanine degradation via dehydrogenase pathway in Actinoplanes utahensis

Class: Amino-acid degradation. Proteins placed by automatic annotation (unreviewed entries).

Sub-pathway: NH(3) and pyruvate from L-alanine
Step 1 of 1: alanine dehydrogenase (EC 1.4.1.1). Genes: MB27_25430 (A0A0A6UIS3), MB27_28780 (A0A0A6X2T8)
  L-alanine + NAD(+) + H2O = pyruvate + NH4(+) + NADH + H(+) [RHEA:18405]
